Pdia3
Organism: Rattus norvegicus (translated from human by orthology)
Identifier: A0A8I6GAH4

Regulation collected from pathway and interaction resources:
- Calr (Calreticulin) acts on Pdia3 [HINT, HPRD, IntAct, Lit-BM-17, Macrophage, SPIKE; PMID 10436013, 12052826, 29107940, 35948544, 30021884, 36417879, 10618487, 9597133, 16189514]
- Tapbp acts on Pdia3 [HINT, Macrophage, SPIKE; PMID 17170699, 19119025, 29107940, 35948544, 36104323, 10618487]
- F7EQP4 acts on Pdia3 [BioGRID, HINT, HPRD, IntAct, Macrophage, SPIKE; PMID 9545232, 17055437, 30833792, 10618487, 16189514]
- A0A8I6AEH8 acts on Pdia3 [Macrophage, SPIKE; PMID 10618487, 17170699]
- B2m (Beta-2-microglobulin) acts on Pdia3 [Macrophage; PMID 10618487, 9597133]
- A0A023ILQ2 acts on Pdia3 [Macrophage; PMID 10618487]
- Lyn (Tyrosine-protein kinase Lyn) acts on Pdia3 [SIGNOR, phosphoELM; PMID 8631326]
- Signalling regulators without a cited paper, each acts on Pdia3: Cdk1 [PhosphoSite, iPTMnet]
- Binding partners, no direction known: A0A0G2K4S5 [HINT, HPRD, SPIKE; PMID 17467700, 35948544, 9545232, 16189514]; A0A0G2KB42 [HINT, SPIKE; PMID 17170699, 26496610]; A0A8J8XB15 [HINT, HPRD, SPIKE; PMID 17467700, 35948544, 9545232, 16189514]; A0A8J8YPS9 [HINT, HPRD, SPIKE; PMID 17467700, 35948544, 9545232, 16189514]; App [BioGRID, HINT, IntAct; PMID 15896298, 21832049, 32814053]; Canx [HINT, HPRD; PMID 12052826, 22045338, 35271311, 10436013]; Cftr [HINT, IntAct; PMID 26618866, 35156780]; E9PTZ9 [HINT, HPRD, SPIKE; PMID 17467700, 35948544, 9545232, 16189514]; Ero1a [HINT, HPRD, IntAct, SPIKE; PMID 17170699, 20802462]; F1LQF2 [HINT, HPRD, SPIKE; PMID 17467700, 35948544, 9545232, 16189514]; Pdia3 [DIP, HINT, NetPath; PMID 16905107, 19119025, 16375900]; RT1-A2 [HINT, HPRD, SPIKE; PMID 17467700, 35948544, 9545232, 16189514]; RT1-CE11 [HINT, HPRD, SPIKE; PMID 17467700, 35948544, 9545232, 16189514]